# Oxidative phosphorylation - Bacillus velezensis YAU B9601-Y2
KEGG pathway bya00190
Organism: Bacillus velezensis YAU B9601-Y2 (Prokaryotes > Bacteria > Bacilli > Bacillus)
Genes are placed on KEGG's reference pathway by orthology. The organism may not use every step.
Class: Metabolism > Energy metabolism

Reactions
  Succinate + Quinone => Fumarate + Hydroquinone. Quinone + Succinate <=> Hydroquinone + Fumarate (R02164, EC 1.3.5.1). Catalysed by succinate dehydrogenase flavoprotein subunit: sdhA (BANAU_2765); succinate dehydrogenase iron-sulfur subunit: sdhB (BANAU_2764); succinate dehydrogenase cytochrome b subunit: sdhC (BANAU_2766).

Other genes on the map
  yjlD (BANAU_1171): NADH dehydrogenase [K03885; EC 1.6.5.9]
  yumB (BANAU_3104): NADH dehydrogenase [K03885; EC 1.6.5.9]
  yutJ (BANAU_3120): NADH dehydrogenase [K03885; EC 1.6.5.9]
  qcrA (BANAU_2223): menaquinol-cytochrome c reductase iron-sulfur subunit [K03886; EC 7.1.1.8]
  qcrB (BANAU_2222): cytochrome b6 [K03887; EC 7.1.1.8]
  qcrC (BANAU_2221): menaquinol-cytochrome c reductase cytochrome b/c subunit [K03888; EC 7.1.1.8]
  ctaO (BANAU_0762): protoheme IX farnesyltransferase [K02257; EC 2.5.1.141]
  ctaB (BANAU_1442): protoheme IX farnesyltransferase [K02257; EC 2.5.1.141]
  ctaF (BANAU_1446): cytochrome caa3 oxidase (subunit IV) [K02277; EC 7.1.1.9]
  ctaE (BANAU_1445): cytochrome c oxidase subunit III [K02276; EC 7.1.1.9]
  ctaD (BANAU_1444): cytochrome c oxidase subunit I [K02274; EC 7.1.1.9]
  ctaC (BANAU_1443): cytochrome c oxidase subunit II [K02275; EC 7.1.1.9]
  ctaA (BANAU_1441): Heme A synthase HAS [K02259; EC 1.17.99.9]
  qoxD (BANAU_3719): quinol oxidase AA3, subunit IV [K02829; EC 7.1.1.5]
  qoxC (BANAU_3720): AA3-600 quinol oxidase subunit III [K02828; EC 7.1.1.5]
  qoxB (BANAU_3721): cytochrome aa3 quinol oxidase, subunit I [K02827; EC 7.1.1.5]
  qoxA (BANAU_3722): AA3-600 quinol oxidase subunit II [K02826; EC 7.1.1.5]
  cydA (BANAU_3783): cytochrome d ubiquinol oxidase, subunit I [K00425; EC 7.1.1.7]
  ythA (BANAU_2983): cytochrome bd-I oxidase subunit I [K00425; EC 7.1.1.7]
  cydB (BANAU_3782): CydB [K00426; EC 7.1.1.7]
  ythB (BANAU_2984): cytochrome bd-I oxidase subunit II [K00426; EC 7.1.1.7]
  atpA (BANAU_3588): F-type H+-transporting ATPase subunit alpha [K02111; EC 7.1.2.2, 7.2.2.1]
  atpD (BANAU_3586): F0F1 ATP synthase subunit beta [K02112; EC 7.1.2.2, 7.2.2.1]
  atpG (BANAU_3587): F0F1 ATP synthase subunit gamma [K02115]
  atpH (BANAU_3589): F0F1 ATP synthase subunit delta [K02113]
  atpC (BANAU_3585): F0F1 ATP synthase subunit epsilon [K02114]
  atpB (BANAU_3592): F-type H+-transporting ATPase subunit a [K02108]
  atpF (BANAU_3590): F-type H+-transporting ATPase subunit b [K02109]
  atpE (BANAU_3591): F0F1 ATP synthase subunit C [K02110]
  ppaC (BANAU_3940): putative manganese-dependent inorganic pyrophosphatase [K15986; EC 3.6.1.1]
  hprP (BANAU_3399): pyrophosphatase PpaX [K06019; EC 3.6.1.1]

Modules complete in this genome
  Cytochrome bc1 complex respiratory unit (M00151)
  Cytochrome c oxidase, prokaryotes (M00155)
  Cytochrome aa3-600 menaquinol oxidase (M00416)
  F-type ATPase, prokaryotes and chloroplasts (M00157)
